Cobalamine/B12 biosynthesis in Arcobacter nitrofigilis DSM 7299

Genome GCF_000092245.1 (Campylobacterota); 17 of 24 orthologous groups present.

- CysG, Uroporphyrinogen-III C-methyltransferase (COG0007; EC 2.1.1.107): ARNIT_RS02960 (WP_013134401.1, 243 aa)
- CobF, Precorrin-2 methylase (COG2243; EC 2.1.1.130): ARNIT_RS10890 (WP_013135992.1, 230 aa)
- CobJ, Precorrin-3B methylase (COG1010; EC 2.1.1.131): ARNIT_RS10855 (WP_013135985.1, 259 aa)
- CobM, Precorrin-4 methylase (COG2875; EC 2.1.1.133;EC 2.1.1.271): ARNIT_RS10865 (WP_013135987.1, 247 aa)
- CobL, Precorrin-6B methylase 1 (COG2241; EC 2.1.1.132): ARNIT_RS10870 (WP_013135988.1, 390 aa)
- CobL, Precorrin-6B methylase 2 (COG2242; EC 2.1.1.132): ARNIT_RS10870 (WP_013135988.1, 390 aa)
- CobH, Precorrin-8X methylmutase CbiC/CobH (COG2082; EC 5.4.99.61): ARNIT_RS10885 (WP_013135991.1, 236 aa)
- CobB, Cobyrinic acid a,c-diamide synthase (COG1797; EC 6.3.5.9;EC6.3.5.11): ARNIT_RS09185 (WP_013135644.1, 419 aa)
- CobQ, Cobyric acid synthase (COG1492; EC 6.3.5.10): ARNIT_RS09145 (WP_013135636.1, 464 aa)
- CbiB, Cobalamin biosynthesis protein CobD/CbiB (COG1270; EC 6.3.1.10): ARNIT_RS09180 (WP_013135643.1, 294 aa)
- CobU, Adenosyl cobinamide kinase/adenosyl cobinamide phosphate guanylyltransferase (COG2087; EC 2.7.7.62;EC 2.7.1.156): ARNIT_RS09150 (WP_013135637.1, 164 aa)
- CobS, Cobalamin synthase CobS (adenosylcobinamide-GDP ribazoletransferase) (COG0368; EC 2.7.8.26): ARNIT_RS09140 (WP_013135635.1, 245 aa)
- CbiK, Cobalamin biosynthesis protein CbiK, Co2+ chelatase (COG4822; EC 4.99.1.3): ARNIT_RS10895 (WP_013135993.1, 272 aa)
- SirB, Sirohydrochlorin ferrochelatase (COG2138; EC 4.99.1.3): ARNIT_RS01950 (WP_013134199.1, 118 aa)
- CbiG, Cobalt-precorrin 5A hydrolase (COG2073; EC 3.7.1.12): ARNIT_RS10860 (WP_013135986.1, 338 aa)
- CbiD, Cobalt-precorrin-5B methyltransferase (COG1903; EC 2.1.1.195): ARNIT_RS10875 (WP_013135989.1, 340 aa)
- CobT, NaMN:DMB phosphoribosyltransferase (COG2038; EC 2.4.2.21): ARNIT_RS09160 (WP_013135639.1, 352 aa)
Not found in this genome: CobK (COG2099), CobN (COG1429), CobT2 (COG4547), BtuR (COG2109), PduO (COG2096), CobY (COG2266), CbiZ (COG1865)
